MapMan bin: Solute transport > carrier-mediated transport > APC superfamily > AAAP family > solute transporter (AAAP)
Species: Marchantia polymorpha
Database: MapMan bin assignment (MapMan store resource 538)
Identifier: 24.2.3.4.7
Parent bin: Solute transport > carrier-mediated transport > APC superfamily > AAAP family

Genes assigned to this bin (5):
mapoly0004s0259 mapoly0005s0078 mapoly0026s0021 mapoly0039s0036 mapoly0118s0030
